Organism: Morchella conica CCBAS932. Proteins placed by automatic annotation (unreviewed entries).

Sub-pathway: glutathione from L-cysteine and L-glutamate
Step 1 of 2: glutamate--cysteine ligase (EC 6.3.2.2). Genes: P167DRAFT_579296 (A0A3N4KNQ5)
  L-cysteine + L-glutamate + ATP = gamma-L-glutamyl-L-cysteine + ADP + phosphate + H(+) [RHEA:13285]
Step 2 of 2: glutathione synthase (EC 6.3.2.3). Genes: P167DRAFT_496316 (A0A3N4KCK8)
  gamma-L-glutamyl-L-cysteine + glycine + ATP = glutathione + ADP + phosphate + H(+) [RHEA:13557]

Not placed at a step:
Other members. Genes: P167DRAFT_542601 (A0A3N4KZ94)

Pathway: glutathione biosynthesis (sulfur metabolism) in Morchella conica CCBAS932.
